MapMan bin: Solute transport > carrier-mediated transport > DMT superfamily > NST-TPT group > nucleotide sugar transporter (CSTLP)
Species: Lactuca sativa
Database: MapMan bin assignment (PLAZA 5.0)
Identifier: 24.2.1.1.7
Parent bin: Solute transport > carrier-mediated transport > DMT superfamily > NST-TPT group

Genes assigned to this bin (2):
- Lsat_1_v5_gn_3_139161
- Lsat_1_v5_gn_8_120701
